Organism: Micromonas commoda
Source: MapMan bin assignment (PLAZA 5.0)

Genes assigned to this bin (1):
- MCO01G597

MapMan bin: Cellular respiration > oxidative phosphorylation > ATP synthase complex > peripheral MF1 subcomplex > subunit gamma
Identifier: 2.4.6.2.3
Parent bin: Cellular respiration > oxidative phosphorylation > ATP synthase complex > peripheral MF1 subcomplex
